A KEGG organism pathway
Organism: Moniliophthora roreri (Eukaryotes > Fungi > Basidiomycetes > Agaricomycetes)
The steps and any description are KEGG's general ones. This genome's genes are matched to them by orthology.

Interactions and regulation (reference wiring, genes placed by orthology)
  Moror_7229 [RAB5C]/Moror_94 [RAB5C] binds Moror_4590 [PIK3C3].
  The complex of Moror_17442 [DYNC1I]/Moror_13869 [DYNC1LI] + Moror_164 [RAB7A] binds the complex of Moror_8093 [TUBA]/Moror_8094 [TUBA] + Moror_3865 [TUBB]/Moror_12296 [TUBB].
  Moror_8093 [TUBA]/Moror_8094 [TUBA] binds Moror_3865 [TUBB]/Moror_12296 [TUBB].

Genes
  Moror_17519: snare protein syntaxin 18 ufe1 [K08492]
  Moror_1070: protein transport protein sec22 [K08517]
  Moror_7229: gtp-binding protein ypt5 [K07889]
  Moror_94: gtp-binding protein ypt5 [K07889]
  Moror_4590: atypical pikk pi3k protein kinase [K00914; EC 2.7.1.137]
  Moror_13279: vacuolar protein sorting-associated protein 27 [K12182]
  Moror_6625: putative tfp1p-h+-atpase v1 domain 69 kd catalytic vacuolar [K02145; EC 7.1.2.2]
  Moror_14007: vacuolar atp synthase subunit b [K02147]
  Moror_188: vacuolar atp synthase subunit c [K02148]
  Moror_1: vacuolar atp synthase subunit d [K02149]
  Moror_10138: vacuolar atp synthase subunit e [K02150]
  Moror_252: vacuolar atp synthase subunit f [K02151]
  Moror_6946: vacuolar atp synthase subunit [K02152]
  Moror_5850: v-type proton atpase subunit e [K02153]
  Moror_12913: v-type proton atpase subunit e [K02153]
  Moror_4764: vacuolar atpase 98 kda [K02154]
  Moror_14030: vacuolar atp synthase subunit d [K02146]
  Moror_2032: v-type proton atpase subunit h [K02144]
  Moror_359: vacuolar atp synthase 16 kda proteolipid subunit [K02155]
  Moror_14022: vacuolar atpase proteolipid subunit c [K02155]
  Moror_8987: vacuolar atp synthase 16 kda proteolipid subunit [K02155]
  Moror_16215: vacuolar atp synthase subunit c [K03661]
  Moror_164: rab small monomeric gtpase [K07897; EC 3.6.5.2]
  Moror_17442: dynein intermediate chain [K10415]
  Moror_13869: dynein 1 light intermediate chain [K10416]
  Moror_8093: alpha tubulin [K07374]
  Moror_8094: alpha tubulin [K07374]
  Moror_3865: tubulin beta chain [K07375]
  Moror_12296: beta-tubulin 2 tubb2 [K07375]
  Moror_7193: 1-phosphatidylinositol-3-phosphate 5-kinase [K00921; EC 2.7.1.150]
  Moror_6: protein transport protein sec61 alpha [K10956]
  Moror_14247: translocon protein [K09481]
  Moror_323: hypothetical protein [K07342]
  Moror_7233: calnexin [K08054]
  Moror_4662: nadph oxidase isoform 2 [K21421; EC 1.-.-.-]
  Moror_9356: nadph oxidase isoform 2 [K21421; EC 1.-.-.-]
  Moror_46: ras-related c3 botulinum toxin substrate 1 (rho small gtp binding protein rac1) [K04392]

This pathway is Phagosome - Moniliophthora roreri.
KEGG pathway mrr04145
Class: Cellular Processes > Transport and catabolism
